Organism: Zobellia galactanivorans DsiJT, genome GCF_000973105.1 (Bacteroidota); 4 of 4 orthologous groups of one pathway present.

- SerA, Phosphoglycerate dehydrogenase (COG0111; EC 1.1.1.95): ZOBGAL_RS00165 (WP_013991420.1, 630 aa), ZOBGAL_RS10040 (WP_046287855.1, 322 aa), ZOBGAL_RS19375 (WP_013995438.1, 316 aa), ZOBGAL_RS19590 (WP_013995483.1, 309 aa)
- SerC, Phosphoserine aminotransferase (COG1932; EC 2.6.1.52): ZOBGAL_RS19380 (WP_013995439.1, 354 aa)
- SerB, Phosphoserine phosphatase (COG0560; EC 3.1.3.3): ZOBGAL_RS00165 (WP_013991420.1, 630 aa)
- GlyA, Glycine/serine hydroxymethyltransferase (COG0112; EC 2.1.2.1): ZOBGAL_RS22290 (WP_013996064.1, 424 aa)

Pathway or system: Serine biosynthesis.
